Organism: Aeoliella mucimassa Pan181, genome GCF_007748035.1 (Planctomycetota); 4 of 6 orthologous groups of one pathway present.

- PpsA, Phosphoenolpyruvate synthase/pyruvate phosphate dikinase (COG0574; EC 2.7.9.1;EC 2.7.9.2): Pan181_RS06170 (WP_145245999.1, 921 aa), Pan181_RS23235 (WP_145250862.1, 896 aa)
- PckA, Phosphoenolpyruvate carboxykinase, ATP-dependent (COG1866; EC 4.1.1.49): Pan181_RS19085 (WP_145249133.1, 531 aa)
- Fbp, Fructose-1,6-bisphosphatase (COG0158; EC 3.1.3.11): Pan181_RS14550 (WP_145247586.1, 344 aa)
- SuhB, Archaeal fructose-1,6-bisphosphatase (COG0483; EC 3.1.3.11): Pan181_RS12620 (WP_145247172.1, 275 aa), Pan181_RS25780 (WP_145251883.1, 278 aa)
Not found in this genome: PckG (COG1274), FbpC (COG3855)

Pathway or system: Gluconeogenesis.
